One subsystem of phaeogem Chrysoparadoxa australica, a genome-scale metabolic model of Chrysoparadoxa australica: 7 reactions and 46 genes.

reaction | equation | compartment | EC | gene rule | PMID
(R)-Mevalonate:NADP+ oxidoreductase (CoA acylating) | 2 NADP+ + CoA + (R)-mevalonate ⇌ 2 H+ + 2 NADPH + (S)-3-hydroxy-3-methylglutaryl-CoA | cytosol | - | (C_australica_Contig_10861_1_1) or (C_australica_Contig_1037_6_7) | -
(S)-3-Hydroxy-3-methylglutaryl-CoA acetoacetyl-CoA-lyase | acetoacetyl-CoA + H2O + acetyl-CoA ⇌ H+ + CoA + (S)-3-hydroxy-3-methylglutaryl-CoA | cytosol | - | (C_australica_Contig_6_9_1) or (C_australica_Contig_1303_5_1) or (C_australica_Contig_1303_4_4) or (C_australica_Contig_1303_4_4 and C_australica_Contig_1617_1_1 and C_australica_Contig_1303_5_1) or (C_australica_Contig_1617_1_1 and C_australica_Contig_1303_5_1) or (C_australica_Contig_10861_1_1) | -
Acetyl-CoA:acetyl-CoA C-acetyltransferase | 2 acetyl-CoA ⇌ acetoacetyl-CoA + CoA | cytosol | - | (C_australica_Contig_215_13_1) or (C_australica_Contig_6706_1_1 and C_australica_Contig_3099_2_1) or (C_australica_Contig_390_4_5) or (C_australica_Contig_88_1_8) or (C_australica_Contig_6524_1_1) or (C_australica_Contig_2053_3_1 and C_australica_Contig_1035_2_1 and C_australica_Contig_9792_2_1 and C_australica_Contig_17513_1_1 and C_australica_Contig_8761_1_1) or (C_australica_Contig_6706_1_1) or (C_australica_Contig_2053_3_1 and C_australica_Contig_1035_2_1 and C_australica_Contig_9792_2_1 and C_australica_Contig_17513_1_1 and C_australica_Contig_8761_1_1 and C_australica_Contig_383_8_1) or (C_australica_Contig_9792_2_1) or (C_australica_Contig_2937_1_1) or (C_australica_Contig_395_11_1) or (C_australica_Contig_4320_1_1) or (C_australica_Contig_10861_1_1) or (C_australica_Contig_643_1_2) or (C_australica_Contig_9057_1_1) or (C_australica_Contig_390_1_2) or (C_australica_Contig_88_1_8 and C_australica_Contig_9499_1_1) or (C_australica_Contig_15505_2_1 and C_australica_Contig_395_11_1) or (C_australica_Contig_2296_2_1) or (C_australica_Contig_9792_1_1) or (C_australica_Contig_2802_2_1) or (C_australica_Contig_1035_1_1) or (C_australica_Contig_8201_1_1) or (C_australica_Contig_2177_2_1) or (C_australica_Contig_4090_1_1) | -
ATP:(R)-mevalonate 5-phosphotransferase | (R)-mevalonate + ATP ⇌ H+ + (R)-5-phosphomevalonate + ADP | cytosol | - | C_australica_Contig_1574_2_1 and C_australica_Contig_1574_1_27 | -
ATP:(R)-5-phosphomevalonate phosphotransferase | (R)-5-phosphomevalonate + ATP ⇌ (R)-mevalonate diphosphate + ADP | cytosol | - | C_australica_Contig_79_29_1 | -
ATP:(R)-5-diphosphomevalonate carboxy-lyase (dehydrating) | (R)-mevalonate diphosphate + ATP → 3-methylbut-3-en-1-yl diphosphate + CO2 + ADP + phosphate | cytosol | - | (C_australica_Contig_144_17_15) or (C_australica_Contig_13_4_17) or (C_australica_Contig_15409_1_1) or (C_australica_Contig_17899_1_1 and C_australica_Contig_2341_2_1) or (C_australica_Contig_17404_1_1) | -
Isopentenyl-diphosphate delta3-delta2-isomerase | 3-methylbut-3-en-1-yl diphosphate ⇌ prenyl diphosphate | cytosol | - | (C_australica_Contig_271_7_2) or (C_australica_Contig_833_1_1) or (C_australica_Contig_2658_3_1) or (C_australica_Contig_799_5_1) | -

Genes: C_australica_Contig_10861_1_1, C_australica_Contig_1037_6_7, C_australica_Contig_215_13_1, C_australica_Contig_6706_1_1, C_australica_Contig_3099_2_1, C_australica_Contig_390_4_5, C_australica_Contig_88_1_8, C_australica_Contig_6524_1_1, C_australica_Contig_2053_3_1, C_australica_Contig_1035_2_1, C_australica_Contig_9792_2_1, C_australica_Contig_17513_1_1, C_australica_Contig_8761_1_1, C_australica_Contig_383_8_1, C_australica_Contig_2937_1_1, C_australica_Contig_395_11_1, C_australica_Contig_4320_1_1, C_australica_Contig_643_1_2, C_australica_Contig_9057_1_1, C_australica_Contig_390_1_2, C_australica_Contig_9499_1_1, C_australica_Contig_15505_2_1, C_australica_Contig_2296_2_1, C_australica_Contig_9792_1_1, C_australica_Contig_2802_2_1, C_australica_Contig_1035_1_1, C_australica_Contig_8201_1_1, C_australica_Contig_2177_2_1, C_australica_Contig_4090_1_1, C_australica_Contig_144_17_15, C_australica_Contig_13_4_17, C_australica_Contig_15409_1_1, C_australica_Contig_17899_1_1, C_australica_Contig_2341_2_1, C_australica_Contig_17404_1_1, C_australica_Contig_6_9_1, C_australica_Contig_1303_5_1, C_australica_Contig_1303_4_4, C_australica_Contig_1617_1_1, C_australica_Contig_271_7_2, C_australica_Contig_833_1_1, C_australica_Contig_2658_3_1, C_australica_Contig_799_5_1, C_australica_Contig_1574_2_1, C_australica_Contig_1574_1_27, C_australica_Contig_79_29_1

Subsystem: mevalonate pathway I